Organism: Neptunomonas qingdaonensis. Proteins placed by automatic annotation (unreviewed entries).

Sub-pathway: XMP from IMP
Step 1 of 1: IMP dehydrogenase (EC 1.1.1.205). Genes: guaB (SAMN05216175_10226, A0A1I2MQD7)
  IMP + NAD(+) + H2O = XMP + NADH + H(+) [RHEA:11708]

Pathway: XMP biosynthesis via de novo pathway (purine metabolism) in Neptunomonas qingdaonensis.
